Organism: Massilia violaceinigra. Proteins placed by automatic annotation (unreviewed entries).

Sub-pathway: L-cysteine from L-serine
Step 2 of 2: cysteine synthase (EC 2.5.1.47). Genes: cysK (CR152_11270, A0A2D2DJ72), CR152_31765 (A0A2D2DUE3)
  O-acetyl-L-serine + hydrogen sulfide = L-cysteine + acetate [RHEA:14829]

Pathway: L-cysteine biosynthesis (amino-acid biosynthesis) in Massilia violaceinigra.
